Secondary metabolism > terpenoids > terpene biosynthesis > isopentenyl phosphate kinase
Chenopodium quinoa, MapMan bin assignment (PLAZA 5.0)

Identifier: 9.1.4.1
Parent bin: Secondary metabolism > terpenoids > terpene biosynthesis

Genes assigned to this bin (2):
- LOC110713255 (glutamate 5-kinase-like)
- LOC110706388 (glutamate 5-kinase-like)
